Glycine biosynthesis in Nonomuraea mesophila

Class: Amino-acid biosynthesis. Proteins placed by automatic annotation (unreviewed entries).

Sub-pathway: glycine from L-serine
Step 1 of 1: glycine hydroxymethyltransferase (EC 2.1.2.1). Genes: glyA (E1295_16635, A0A4R5FL16), glyA (E1295_09645, A0A4V2ZBF1)
  (6R)-5,10-methylene-5,6,7,8-tetrahydrofolate + glycine + H2O = (6S)-5,6,7,8-tetrahydrofolate + L-serine [RHEA:15481]
